Amino acids and related molecules in Syntrophomonas palmitatica JCM 14374
Subsystem of EMBL GEMs Syntrophomonas palmitatica JCM 14374, a genome-scale metabolic model of Syntrophomonas palmitatica JCM 14374. It holds 7 reactions and 6 genes.
The model file names no subsystems; reactions are grouped by the subsystem or pathway that their identifiers have in BiGG, VMH, KEGG or MetaCyc, so a group may be only a fragment of its pathway.

reaction | equation | compartment | EC | gene rule | PMID
IG3PS_1: Imidazole glycerol 3 phosphate synthase | L-Glutamine + 5-[(5-phospho-1-deoxyribulos-1-ylamino)methylideneamino]-1-(5-phosphoribosyl)imidazole-4-carboxamide → 5-Amino-1-(5-Phospho-D-ribosyl)imidazole-4-carboxamide + D-erythro-1-(Imidazol-4-yl)glycerol 3-phosphate + L-Glutamate + 2 H+ | cytosol | 2.4.2.-, 4.1.3.-, 4.3.2. | WP_083453785.1 | -
HSTPTr: Histidinol phosphate transaminase | L-Glutamate + 3-(Imidazol-4-yl)-2-oxopropyl phosphate → 2-Oxoglutarate + H+ + L-Histidinol phosphate | cytosol | 2.6.1.9 | WP_054693849.1 | -
ORNTAC_1: Ornithine transacetylase | N2-Acetyl-L-ornithine + L-Glutamate ⇌ N-Acetyl-L-glutamate + L Ornithine | cytosol | 2.3.1.35 | WP_054696277.1 | -
OCBT_1: Ornithine carbamoyltransferase | Carbamoyl phosphate + L Ornithine ⇌ L-Citrulline + H+ + Phosphate | cytosol | 2.1.3.3 | WP_054696283.1 | -
PRAMPC_1: Phosphoribosyl AMP cyclohydrolase | H+ + H2O + 1-(5-Phosphoribosyl)-AMP → 1-(5-Phosphoribosyl)-5-[(5-phosphoribosylamino)methylideneamino]imidazole-4-carboxamide | cytosol | 3.5.4.19 | WP_054692147.1 | -
RHCYS: 5 deoxyribos 5 ylhomocysteinase | H2O + S-Ribosyl-L-homocysteine → L-Homocysteine + D-Ribose | cytosol | 4.4.1.21 | - | -
UNK5: 2 keto 4 methylthiobutyrate transamination | L-Aspartate + 2-keto-4-methylthiobutyrate → L-Methionine + Oxaloacetate | cytosol | - | WP_054694886.1 | -

Genes: WP_054693849.1, WP_083453785.1, WP_054696283.1, WP_054696277.1, WP_054692147.1, WP_054694886.1